Organism: Rothia terrae. Proteins placed by automatic annotation (unreviewed entries).

Member: pyridoxal 5'-phosphate synthase (glutamine hydrolyzing) (EC 4.3.3.6). Genes: pdxS (IDM49_00685, A0A7H2BDW6)
  aldehydo-D-ribose 5-phosphate + D-glyceraldehyde 3-phosphate + L-glutamine = pyridoxal 5'-phosphate + L-glutamate + phosphate + 3 H2O + H(+) [RHEA:31507]
Member: pyridoxal 5'-phosphate synthase (glutamine hydrolyzing) (EC 4.3.3.6); glutaminase (EC 3.5.1.2). Genes: pdxT (IDM49_00680, A0A7H2BGH6)
  aldehydo-D-ribose 5-phosphate + D-glyceraldehyde 3-phosphate + L-glutamine = pyridoxal 5'-phosphate + L-glutamate + phosphate + 3 H2O + H(+) [RHEA:31507]
  L-glutamine + H2O = L-glutamate + NH4(+) [RHEA:15889]

Pathway: pyridoxal 5'-phosphate biosynthesis (cofactor biosynthesis) in Rothia terrae.
